Organism: Plasmodium falciparum

Inferred computationally, by protein orthology, from the curated human pathway; names of forms and residue numbers follow that pathway's proteins.

Steps in order:

Step 1. Phosphorylated Orc1 is ubiquitinated while still associated with chromatin
Reaction: p-S,T-ORC1 + 3 Ubiquitin → phospho-PolyUb,p-S,T-ORC1
Takes place in: nucleoplasm
Catalysed by: SCF (SKP2) complex, ubiquitin protein ligase activity (EC 2.3.2.-)
Where:
  p-S,T-ORC1: with O-phospho-L-serine, O-phospho-L-threonine
  Ubiquitin = any of Homologues of RPS27A(1-76), Homologues of UBB(77-152), Homologues of UBB(153-228), Homologues of UBC(1-76), Homologues of UBC(77-152), Homologues of UBC(153-228), Homologues of UBC(229-304), Homologues of UBC(305-380), Homologues of UBC(381-456), Homologues of UBC(457-532), Homologues of UBC(533-608), Homologues of UBC(609-684)
  Homologues of RPS27A(1-76) = any of RPS27A(1-76) (PF3D7_1211800), RPS27A(1-76) homologue Q8ID50
  Homologues of UBB(77-152) = any of UBB(77-152) (PF3D7_1211800), UBB(77-152) homologue Q8ID50
  Homologues of UBB(153-228) = any of UBB(153-228) (PF3D7_1211800), UBB(153-228) homologue Q8ID50
  Homologues of UBC(1-76) = any of RPS27A(1-76) (PF3D7_1211800), RPS27A(1-76) homologue Q8ID50, UBC(1-76) (PF3D7_1313000)
  Homologues of UBC(77-152) = any of UBB(77-152) (PF3D7_1211800), UBB(77-152) homologue Q8ID50, UBC(77-152) (PF3D7_1313000)
  Homologues of UBC(153-228) = any of UBB(153-228) (PF3D7_1211800), UBB(153-228) homologue Q8ID50, UBC(153-228) (PF3D7_1313000)
  Homologues of UBC(229-304) = any of UBC(229-304) (PF3D7_1211800), UBC(229-304) homologue Q8ID50, UBC(229-304) (PF3D7_1313000)
  Homologues of UBC(305-380) = any of UBC(305-380) (PF3D7_1211800), UBC(305-380) homologue Q8ID50, UBC(305-380) (PF3D7_1313000)
  Homologues of UBC(381-456) = any of UBC(381-456) (PF3D7_1211800), UBC(381-456) homologue Q8ID50, UBC(381-456) (PF3D7_1313000)
  Homologues of UBC(457-532) = any of UBC(457-532) (PF3D7_1211800), UBC(457-532) homologue Q8ID50, UBC(457-532) (PF3D7_1313000)
  Homologues of UBC(533-608) = any of UBC(533-608) (PF3D7_1211800), UBC(533-608) homologue Q8ID50, UBC(533-608) (PF3D7_1313000)
  Homologues of UBC(609-684) = any of UBC(609-684) (PF3D7_1211800), UBC(609-684) homologue Q8ID50, UBC(609-684) (PF3D7_1313000)
  phospho-PolyUb,p-S,T-ORC1: with O-phospho-L-serine, O-phospho-L-threonine, ubiquitinylated lysine
  SCF (SKP2) complex = complex of SKP1 (PF3D7_1367000), CUL1 (PF3D7_0629800), Ghost homologue of SKP2, RBX1 (PF3D7_0319100)
References, PMID: 11931757
Leads to: step 2

Step 2. Ubiquitinated Orc1 enters the cytosol
Reaction: phospho-PolyUb,p-S,T-ORC1 [nucleoplasm] → phospho-PolyUb,p-S,T-ORC1 [cytosol]
References, PMID: 11739726
Leads to: step 3

Step 3. Ubiquitinated Orc1 is degraded by the proteasome
Reaction: phospho-PolyUb,p-S,T-ORC1 → 3 ubiquitin
Takes place in: cytosol
Catalysed by: 26S proteasome, endopeptidase activity
Where:
  ubiquitin = any of Homologues of RPS27A(1-76), Homologues of UBB(77-152), Homologues of UBB(153-228), Homologues of UBC(1-76), Homologues of UBC(77-152), Homologues of UBC(153-228), Homologues of UBC(229-304), Homologues of UBC(305-380), Homologues of UBC(381-456), Homologues of UBC(457-532), Homologues of UBC(533-608), Homologues of UBC(609-684)
  26S proteasome = complex of 20S core particle, 19S regulatory particle
  20S core particle = complex of 2 20S CP outer ring, 2 20S CP inner ring
  20S CP outer ring = complex of Q8IAR3, Q8IDG3, Q8IBI3, C6KST3, O77396, Q8IK90, Q8IDG2
  20S CP inner ring = complex of Ghost homologue of PSMB1, Q8IJT1(60-263), Q8IKC9, Q7K6A9, Q8I261, Q8I6T3(44-277), Q8I0U7(35-239)
  19S regulatory particle = complex of 19S RP base, 19S RP lid
  19S RP base = complex of PSMC2:PSMC1:PSMD2, PSMC3:PSMC6, PSMD1 (PF3D7_1466300), ADRM1 (PF3D7_1414000), PSMC4:PSMC5
  PSMC2:PSMC1:PSMD2 = complex of PSMD2 (PF3D7_0205900), PSMC2:PSMC1
  PSMC2:PSMC1 = complex of PSMC2 (PF3D7_1311500), PSMC1 (PF3D7_1008400)
  PSMC3:PSMC6 = complex of PSMC3 (PF3D7_1130400), PSMC6 (PF3D7_1306400)
  PSMC4:PSMC5 = complex of PSMC5 (PF3D7_1248900), PSMC4 (PF3D7_0413600)
  19S RP lid = complex of 19S RP lid particle 2, PSMD8 (PF3D7_0312300)
  19S RP lid particle 2 = complex of 19S RP lid particle 3, 19S RP Lid Module 1
  19S RP lid particle 3 = complex of Ghost homologue of SEM1, Ghost homologue of PSMD3, PSMD6 (PF3D7_1129200)
  19S RP Lid Module 1 = complex of PSMD7:PSMD12:PSMD13:PSMD14, PSMD11 (PF3D7_1402300)
  PSMD7:PSMD12:PSMD13:PSMD14 = complex of PSMD12 (PF3D7_1017900), PSMD13 (PF3D7_1030500), PSMD14 (PF3D7_1368100), PSMD7 (PF3D7_0912900)
References, PMID: 11739726, 11931757

Genes (36): C6KST3, O77396, ORC1, PF3D7_0205900, PF3D7_0312300, PF3D7_0319100, PF3D7_0413600, PF3D7_0629800, PF3D7_0912900, PF3D7_1008400, PF3D7_1017900, PF3D7_1030500, PF3D7_1129200, PF3D7_1130400, PF3D7_1211800, PF3D7_1248900, PF3D7_1306400, PF3D7_1311500, PF3D7_1313000, PF3D7_1367000, PF3D7_1368100, PF3D7_1402300, PF3D7_1414000, PF3D7_1466300, Q7K6A9, Q8I0U7, Q8I261, Q8I6T3, Q8IAR3, Q8IBI3, Q8ID50, Q8IDG2, Q8IDG3, Q8IJT1, Q8IK90, Q8IKC9

Name of the pathway: Orc1 removal from chromatin
Reactome R-PFA-68949

Parent pathway: Switching of origins to a post-replicative state

References, PMID: 1110244, 11809796, 11739726, 11931757